Organism: Paracoccus haematequi. Proteins placed by automatic annotation (unreviewed entries).

Sub-pathway: isocitrate from oxaloacetate
Step 1 of 2: citrate synthase (unknown stereospecificity) (EC 2.3.3.16); citrate (Si)-synthase (EC 2.3.3.1). Genes: gltA (PARHAE_01177, A0A447IKH3)
  oxaloacetate + acetyl-CoA + H2O = citrate + CoA + H(+) [RHEA:16845]
Step 2 of 2: aconitate hydratase (EC 4.2.1.3). Genes: citB (PARHAE_01766, A0A3S5D407)
  citrate = D-threo-isocitrate [RHEA:10336]
Step 2 of 2: aconitate hydratase (EC 4.2.1.3); 2-methylisocitrate dehydratase (EC 4.2.1.99). Genes: acnA (PARHAE_01290, A0A3S4CIT0)
  citrate = D-threo-isocitrate [RHEA:10336]
  (2S,3R)-3-hydroxybutane-1,2,3-tricarboxylate = 2-methyl-cis-aconitate + H2O [RHEA:17941]

Sub-pathway: succinate from succinyl-CoA (ligase route)
Step 1 of 1: succinate--CoA ligase (ADP-forming) (EC 6.2.1.5); succinate--CoA ligase (GDP-forming) (EC 6.2.1.4). Genes: sucD (PARHAE_03187, A0A3S4DDJ4)
  succinate + ATP + CoA = succinyl-CoA + ADP + phosphate [RHEA:17661]
  GTP + succinate + CoA = succinyl-CoA + GDP + phosphate [RHEA:22120]
Step 1 of 1: succinate--CoA ligase (ADP-forming) (EC 6.2.1.5); succinate--CoA ligase (GDP-forming) (EC 6.2.1.4); malate--CoA ligase (EC 6.2.1.9). Genes: sucC (PARHAE_03186, A0A447IR38)
  succinate + ATP + CoA = succinyl-CoA + ADP + phosphate [RHEA:17661]
  GTP + succinate + CoA = succinyl-CoA + GDP + phosphate [RHEA:22120]
  (S)-malate + ATP + CoA = (S)-malyl-CoA + ADP + phosphate [RHEA:26193]

Sub-pathway: fumarate from succinate (eukaryal route)
Step 1 of 1: succinate dehydrogenase (EC 1.3.5.1). Genes: sdhA (PARHAE_03176, A0A3S4CL17), sdhB (PARHAE_03172, A0A3S4GSL7)
  a quinone + succinate = fumarate + a quinol [RHEA:40523]

Sub-pathway: (S)-malate from fumarate
Step 1 of 1: fumarate hydratase (EC 4.2.1.2). Genes: fumC (PARHAE_02219, A0A3S4CJG2)
  (S)-malate = fumarate + H2O [RHEA:12460]

Pathway: tricarboxylic acid cycle (carbohydrate metabolism) in Paracoccus haematequi.
